Pathway: Biosynthesis of various plant secondary metabolites - Clostridium acetobutylicum EA 2018
KEGG pathway cay00999
Organism: Clostridium acetobutylicum EA 2018 (Prokaryotes > Bacteria > Clostridia > Clostridium)
Projected from a reference pathway through KEGG orthologs, so not all of it need apply to this organism.
Class: Metabolism > Biosynthesis of other secondary metabolites

Reactions:
L-Methionine => S-Adenosyl-L-methionine. Orthophosphate + Diphosphate + S-Adenosyl-L-methionine <=> ATP + L-Methionine + H2O (R00177, EC 2.5.1.6). Catalysed by S-adenosylmethionine synthetase: metK (CEA_G2863).
cis-beta-D-Glucosyl-2-hydroxycinnamate => cis-2-Hydroxycinnamate. cis-beta-D-Glucosyl-2-hydroxycinnamate + H2O <=> cis-2-Hydroxycinnamate + D-Glucose (R04998, EC 3.2.1.21). Catalysed by beta-glucosidase: CEA_G1086.
